Polypeptide chain elongation in Esox lucius

Class: Protein biosynthesis. Proteins placed by automatic annotation (unreviewed entries).

Member: protein-synthesizing GTPase (EC 3.6.5.3). Genes: GFM1 (A0A3P8YDM7)
  GTP + H2O = GDP + phosphate + H(+) [RHEA:19669]
Other members. Genes: GFM1 (A0A6Q2YTD9)
